Organism: Methylomarinovum caldicuralii IT-9, genome GCF_033126985.1 (Gammaproteobacteria); 20 of 27 orthologous groups of one pathway present.

- FimT, Type IV pilus assembly protein FimT or FimU (COG4970): MCIT9_RS03155 (WP_317705974.1, 188 aa), MCIT9_RS08050 (WP_317704393.1, 150 aa)
- GspC, Type II secretion system/type IV pili GspC/PulC/PilP protein, contains PDZ domain (COG3031): MCIT9_RS10450 (WP_317704829.1, 202 aa)
- GspD, Type II/type III secretion systems/type IV pilus secretin GspD/PulD/PilQ/YscC/InvG/EscC/HrcC,GspD/ SctC family (COG1450): MCIT9_RS00225 (WP_317705458.1, 523 aa), MCIT9_RS04420 (WP_317706206.1, 260 aa), MCIT9_RS10455 (WP_317704830.1, 712 aa), MCIT9_RS12165 (WP_317705144.1, 786 aa)
- GspE, Type II secretion system/type IV pilus assembly ATPase GspE/PulE/PilB (COG2804): MCIT9_RS00215 (WP_317705456.1, 565 aa), MCIT9_RS08060 (WP_317704395.1, 565 aa), MCIT9_RS11690 (WP_317705055.1, 574 aa), MCIT9_RS12150 (WP_317705141.1, 600 aa)
- GspF, Type II secretion system/type IV pilus membrane platform protein GspF/PulF/PilC (COG1459): MCIT9_RS00210 (WP_317705455.1, 402 aa), MCIT9_RS08055 (WP_317704394.1, 404 aa), MCIT9_RS11695 (WP_317705056.1, 410 aa), MCIT9_RS12155 (WP_317705142.1, 403 aa)
- GspL, Type II secretion system/type IV pilus alignment protein GspL/PulL/PilM (COG4972): MCIT9_RS10900 (WP_317704913.1, 353 aa)
- GspM, Type II secretion system/type IV pilus alignment protein GspM/PulM/PilN (COG3166): MCIT9_RS10440 (WP_317704827.1, 354 aa), MCIT9_RS10895 (WP_317704912.1, 190 aa), MCIT9_RS12140 (WP_317705139.1, 474 aa)
- GspO, Type II secretion system/type IV prepilin peptidase GspO/PulO/PilD (COG1989): MCIT9_RS11700 (WP_317706745.1, 292 aa)
- GspO, Type II secretion system/type IV prepilin peptidase GspO/PulO/PilD (COG2165): MCIT9_RS00190 (WP_317705451.1, 181 aa), MCIT9_RS05705 (WP_317706443.1, 125 aa), MCIT9_RS08040 (WP_317704391.1, 203 aa), MCIT9_RS08045 (WP_317704392.1, 134 aa), MCIT9_RS10085 (WP_317704757.1, 139 aa)
- ComE, Type II secretion system/DNA uptake membrane channel ComE/HofQ (COG4796): MCIT9_RS10880 (WP_317704909.1, 698 aa)
- PilO, Type II secretion system/type IV pilus alignment protein PilO (COG3167): MCIT9_RS10890 (WP_317704911.1, 209 aa)
- FimV, Type IV pilus assembly protein FimV (COG3170): MCIT9_RS06005 (WP_317706499.1, 825 aa)
- PilA, Type IV pilus major pilin PilA (COG4969): MCIT9_RS13125 (WP_317705323.1, 138 aa)
- PilE, Type IV pilus minor pilin/pseudopilin PilE (COG4968): MCIT9_RS03190 (WP_317705980.1, 143 aa)
- PilF, Type IV pilus assembly pilotin PilF, contains TPR repeats (COG3063): MCIT9_RS07525 (WP_317704300.1, 237 aa), MCIT9_RS11585 (WP_317705034.1, 916 aa), MCIT9_RS12585 (WP_317705224.1, 931 aa)
- PilT, Type IV pilus retraction ATPase PilT/PilU (COG2805): MCIT9_RS05045 (WP_317706319.1, 344 aa)
- PilV, Type IV pilus minor pilin/pseudopilin PilV (COG4967): MCIT9_RS03160 (WP_317705975.1, 177 aa)
- PilW, Type IV pilus minor pilin/pseudopilin PilW (COG4966): MCIT9_RS03165 (WP_317705976.1, 338 aa)
- PilX, Type IV pilus assembly protein PilX (COG4726): MCIT9_RS03170 (WP_317705977.1, 170 aa)
- PilY1, Type IV pilus tip-associated adhesin PilY1 (COG3419): MCIT9_RS03175 (WP_317705978.1, 496 aa), MCIT9_RS03185 (WP_317705979.1, 691 aa)
Not found in this genome: EpsS (COG6003), GspN (COG6001), GspS (COG6002), PulJ (COG4795), PilJ (COG6004), PilX2 (COG6006), PilY2 (COG6005)

Pathway or system: Type II secretion/Type IV pili.
